Galactose metabolism - Osmia bicornis bicornis (red mason bee)
KEGG pathway obb00052
Organism: Osmia bicornis bicornis (red mason bee) (Eukaryotes > Animals > Insects > Hymenoptera)
Genes are placed on KEGG's reference pathway by orthology. The organism may not use every step.
Class: Metabolism > Carbohydrate metabolism

Galactose degradation, Leloir pathway, galactose => alpha-D-glucose-1P (module M00632, complete in this genome)
(1) D-Galactose <=> alpha-D-Galactose (R10619, EC 5.1.3.3). Catalysed by aldose 1-epimerase: 114872399, 114878821, 114879850.
(2) alpha-D-Galactose => alpha-D-Galactose 1-phosphate. ATP + alpha-D-Galactose <=> ADP + alpha-D-Galactose 1-phosphate (R01092, EC 2.7.1.6). Catalysed by galactokinase: 114870980, 114883199.
(3) alpha-D-Galactose 1-phosphate + UDP-glucose <=> UDP-alpha-D-galactose + D-Glucose 1-phosphate. UDP-glucose + alpha-D-Galactose 1-phosphate <=> D-Glucose 1-phosphate + UDP-alpha-D-galactose (R00955, EC 2.7.7.12). Catalysed by UDPglucose--hexose-1-phosphate uridylyltransferase: Galt (114873604).
(4) UDP-alpha-D-galactose <=> UDP-glucose. UDP-glucose <=> UDP-alpha-D-galactose (R00291, EC 5.1.3.2). Catalysed by UDP-glucose 4-epimerase: 114874559, Gale (114876059).

Further reactions
D-Galactose <=> Galactitol. D-Galactose + NADH + H+ <=> Galactitol + NAD+ (R01093, EC 1.1.1.21). Catalysed by aldehyde reductase: 114883144, 114883145, 114883146.
D-Tagatose 6-phosphate <=> D-Tagatose 1,6-bisphosphate. D-Tagatose 6-phosphate + ATP <=> D-Tagatose 1,6-bisphosphate + ADP (R03236, EC 2.7.1.11). Catalysed by 6-phosphofructokinase 1: Pfk (114874516).
D-Tagatose 6-phosphate <=> D-Tagatose 1,6-bisphosphate. CTP + D-Tagatose 6-phosphate <=> CDP + D-Tagatose 1,6-bisphosphate (R03237, EC 2.7.1.11). Catalysed by 6-phosphofructokinase 1: Pfk.
D-Tagatose 6-phosphate <=> D-Tagatose 1,6-bisphosphate. UTP + D-Tagatose 6-phosphate <=> UDP + D-Tagatose 1,6-bisphosphate (R03238, EC 2.7.1.11). Catalysed by 6-phosphofructokinase 1: Pfk.
D-Tagatose 6-phosphate <=> D-Tagatose 1,6-bisphosphate. ITP + D-Tagatose 6-phosphate <=> IDP + D-Tagatose 1,6-bisphosphate (R03239, EC 2.7.1.11). Catalysed by 6-phosphofructokinase 1: Pfk.
D-Galactose <=> Galactitol. D-Galactose + NADPH + H+ <=> Galactitol + NADP+ (R01095, EC 1.1.1.21). Catalysed by aldehyde reductase: 114883144, 114883145, 114883146.
Lactose => alpha-D-Glucose + D-Galactose. Lactose + H2O <=> alpha-D-Glucose + D-Galactose (R01678, EC 3.2.1.23). Catalysed by beta-galactosidase: 114872045.
alpha-D-Glucose <=> alpha-D-Glucose 6-phosphate. ATP + alpha-D-Glucose <=> ADP + alpha-D-Glucose 6-phosphate (R01786, EC 2.7.1.1). Catalysed by hexokinase: Hex-A (114872100).
Sucrose => D-Glucose + D-Fructose. Sucrose + H2O <=> D-Fructose + D-Glucose (R00801, EC 3.2.1.20). Catalysed by alpha-glucosidase: Hbg2 (114876431); lysosomal alpha-glucosidase: 114878375.
D-Glucose 1-phosphate <=> UDP-glucose. UTP + D-Glucose 1-phosphate <=> Diphosphate + UDP-glucose (R00289, EC 2.7.7.9). Catalysed by UTP--glucose-1-phosphate uridylyltransferase: UGP (114872242).
D-Glucose 1-phosphate <=> alpha-D-Glucose 6-phosphate (R00959, EC 5.4.2.2). Catalysed by phosphoglucomutase: Pgm1 (114873118); phosphoglucomutase / phosphopentomutase: Pgm2a (114878777).

Modules complete in this genome
Galactose degradation, Leloir pathway, galactose => alpha-D-glucose-1P (M00632)
UDP-Gal biosynthesis, Gal => UDP-Gal (M00554)
